Organism: Aspergillus taichungensis. Proteins placed by automatic annotation (unreviewed entries).

Sub-pathway: L-leucine from 3-methyl-2-oxobutanoate
Step 2 of 4: 3-isopropylmalate dehydratase (EC 4.2.1.33). Genes: BDW42DRAFT_178406 (A0A2J5HI65)
  (2R,3S)-3-isopropylmalate = (2S)-2-isopropylmalate [RHEA:32287]
Step 3 of 4: 3-isopropylmalate dehydrogenase (EC 1.1.1.85). Genes: BDW42DRAFT_173795 (A0A2J5HP46), BDW42DRAFT_75365 (A0A2J5I8R0)
  (2R,3S)-3-isopropylmalate + NAD(+) = 4-methyl-2-oxopentanoate + CO2 + NADH [RHEA:32271]

Pathway: L-leucine biosynthesis (amino-acid biosynthesis) in Aspergillus taichungensis.
